Organism: Cucumis sativus L.
Source: MapMan bin assignment (PLAZA 5.0)

3-hydroxypropionate dehydrogenase (1):
CsaV3_1G037300

MapMan bin: Amino acid metabolism > degradation > branched-chain amino acid > isoleucine
Identifier: 4.2.7.7
Parent bin: Amino acid metabolism > degradation > branched-chain amino acid
Child terms with annotated genes: Amino acid metabolism > degradation > branched-chain amino acid > isoleucine > 3-hydroxypropionate dehydrogenase (1)
